# Folate transport and metabolism - Fusarium graminearum
KEGG pathway fgr04981
Organism: Fusarium graminearum (Eukaryotes > Fungi > Ascomycetes > Sordariomycetes)
Genes are placed on KEGG's reference pathway by orthology. The organism may not use every step.
Class: Organismal Systems > Digestive system

Genes
- FGSG_09781: hypothetical protein [K01934; EC 6.3.3.2]
- FGSG_10267: C-1-tetrahydrofolate synthase [K00288; EC 1.5.1.5, 3.5.4.9, 6.3.4.3]
- FGSG_07127: hypothetical protein [K25004; EC 1.5.1.53]
- FGSG_09572: methylenetetrahydrofolate reductase 1 [K25004; EC 1.5.1.53]
- FGSG_02139: hypothetical protein [K05665; EC 7.6.2.3]
